EMBL GEMs Tamlana agarivorans JW 26: Histidine metabolism
Organism: Tamlana agarivorans JW 26
14 reactions and 14 genes.
The model file names no subsystems; reactions are grouped by the subsystem or pathway that their identifiers have in BiGG, VMH, KEGG or MetaCyc, so a group may be only a fragment of its pathway.

reaction | equation | compartment | EC | gene rule | PMID
Phosphoribosylpyrophosphate synthetase | ATP + Alpha-D-Ribose 5-phosphate <-> AMP + H+ + 5-Phospho-alpha-D-ribose 1-diphosphate | cytosol | 2.7.6.1 | WP_067145000.1 | -
ATP phosphoribosyltransferase | ATP + 5-Phospho-alpha-D-ribose 1-diphosphate -> Diphosphate + 1-(5-Phosphoribosyl)-ATP | cytosol | 2.4.2.17 | WP_067149441.1 | -
Phosphoribosyl-ATP pyrophosphatase | H2O + 1-(5-Phosphoribosyl)-ATP -> H+ + Diphosphate + 1-(5-Phosphoribosyl)-AMP | cytosol | 3.6.1.31 | WP_067149328.1 or WP_067149338.1 | -
Phosphoribosyl-AMP cyclohydrolase | H2O + 1-(5-Phosphoribosyl)-AMP -> 1-(5-Phosphoribosyl)-5-[(5-phosphoribosylamino)methylideneamino]imidazole-4-carboxamide | cytosol | 3.5.4.19 | WP_067149328.1 or WP_067149338.1 | -
1-(5-phosphoribosyl)-5-[(5-phosphoribosylamino)methylideneamino)imidazole-4-carboxamide isomerase | 1-(5-Phosphoribosyl)-5-[(5-phosphoribosylamino)methylideneamino]imidazole-4-carboxamide <-> 5-[(5-phospho-1-deoxyribulos-1-ylamino)methylideneamino]-1-(5-phosphoribosyl)imidazole-4-carboxamide | cytosol | 5.3.1.16 | WP_067149332.1 | -
Imidazole-glycerol-3-phosphate synthase | L-Glutamine + 5-[(5-phospho-1-deoxyribulos-1-ylamino)methylideneamino]-1-(5-phosphoribosyl)imidazole-4-carboxamide -> 5-Amino-1-(5-Phospho-D-ribosyl)imidazole-4-carboxamide + D-erythro-1-(Imidazol-4-yl)glycerol 3-phosphate + L-Glutamate + H+ | cytosol | 4.1.3.- | WP_067149330.1 | -
Imidazoleglycerol-phosphate dehydratase | D-erythro-1-(Imidazol-4-yl)glycerol 3-phosphate -> H2O + 3-(Imidazol-4-yl)-2-oxopropyl phosphate | cytosol | 4.2.1.19 | WP_067149334.1 | -
Histidinol-phosphate transaminase | L-Glutamate + 3-(Imidazol-4-yl)-2-oxopropyl phosphate -> 2-Oxoglutarate + L-Histidinol phosphate | cytosol | 2.6.1.9 | WP_067149336.1 | -
Histidinol-phosphatase | H2O + L-Histidinol phosphate -> L-Histidinol + Phosphate | cytosol | 3.1.3.15 | WP_067148047.1 or WP_067149334.1 | -
Histidinol dehydrogenase | H2O + L-Histidinol + 2 NAD+ -> 3 H+ + L-Histidine + 2 NADH | cytosol | 1.1.1.23 | WP_067149338.1 | -
Histidase r | L-Histidine -> Ammonium + Urocanate | cytosol | 4.3.1.3 | WP_067148432.1 | -
Urocanase | H2O + Urocanate -> 4-Imidazolone-5-propanoate | cytosol | 4.2.1.49 | WP_067148429.1 | -
Imidazolonepropionase | H2O + 4-Imidazolone-5-propanoate -> H+ + N-Formimidoyl-L-glutamate | cytosol | 3.5.2.7 | WP_067148426.1 | -
Formimidoylglutamase | H+ + H2O + N-Formimidoyl-L-glutamate -> L-Glutamate + Formamide | cytosol | 3.5.3.8 | WP_067144611.1 or WP_067148228.1 | -